Pathway: Galactose metabolism - Borrelia finlandensis
KEGG pathway bff00052
Organism: Borrelia finlandensis (Prokaryotes > Bacteria > Spirochaetota > Borreliella)
Genes are placed on KEGG's reference pathway by orthology. The organism may not use every step.
Class: Metabolism > Carbohydrate metabolism

Reactions:
D-Tagatose 6-phosphate <=> D-Tagatose 1,6-bisphosphate. D-Tagatose 6-phosphate + ATP <=> D-Tagatose 1,6-bisphosphate + ADP (R03236, EC 2.7.1.11). Catalysed by 6-phosphofructokinase 1: QIA19_04200.
D-Tagatose 6-phosphate <=> D-Tagatose 1,6-bisphosphate. CTP + D-Tagatose 6-phosphate <=> CDP + D-Tagatose 1,6-bisphosphate (R03237, EC 2.7.1.11). Catalysed by 6-phosphofructokinase 1: QIA19_04200.
D-Tagatose 6-phosphate <=> D-Tagatose 1,6-bisphosphate. UTP + D-Tagatose 6-phosphate <=> UDP + D-Tagatose 1,6-bisphosphate (R03238, EC 2.7.1.11). Catalysed by 6-phosphofructokinase 1: QIA19_04200.
D-Tagatose 6-phosphate <=> D-Tagatose 1,6-bisphosphate. ITP + D-Tagatose 6-phosphate <=> IDP + D-Tagatose 1,6-bisphosphate (R03239, EC 2.7.1.11). Catalysed by 6-phosphofructokinase 1: QIA19_04200.
D-Glucose 1-phosphate <=> UDP-glucose. UTP + D-Glucose 1-phosphate <=> Diphosphate + UDP-glucose (R00289, EC 2.7.7.9). Catalysed by UTP--glucose-1-phosphate uridylyltransferase: QIA19_00550, QIA19_01555.
